A KEGG organism pathway
Organism: Xenorhabdus taiwanensis (Prokaryotes > Bacteria > Enterobacteria > Xenorhabdus)
Derived from the reference map by orthology, which does not show that the pathway is active here.
Only part of this genome's gene assignments is listed here.

Reactions:
  L-Glutamate => L-Glutamyl 5-phosphate. ATP + L-Glutamate <=> ADP + L-Glutamyl 5-phosphate (R00239, EC 2.7.2.11). Catalysed by glutamate 5-kinase: proB (TCT1_10500).
  L-Glutamyl 5-phosphate => L-Glutamate 5-semialdehyde. L-Glutamate 5-semialdehyde + Orthophosphate + NADP+ <=> L-Glutamyl 5-phosphate + NADPH + H+ (R03313, EC 1.2.1.41). Catalysed by glutamate-5-semialdehyde dehydrogenase: proA (TCT1_10510).

The pathway described above: Carbapenem biosynthesis - Xenorhabdus taiwanensis
KEGG pathway xta00332
Class: Metabolism > Biosynthesis of other secondary metabolites
